2-deoxy-D-ribose 1-phosphate degradation in Georgenia thermotolerans

Class: Carbohydrate degradation. Proteins placed by automatic annotation (unreviewed entries).

Sub-pathway: D-glyceraldehyde 3-phosphate and acetaldehyde from 2-deoxy-alpha-D-ribose 1-phosphate
Step 2 of 2: deoxyribose-phosphate aldolase (EC 4.1.2.4). Genes: deoC (GB883_19255, A0A7J5UJA3)
  2-deoxy-D-ribose 5-phosphate = D-glyceraldehyde 3-phosphate + acetaldehyde [RHEA:12821]
